Paraburkholderia_fungorum_MAG_03_testmultiplegenomes (TheMEMOLab/SalmonMicrobialGenomeAtlas_SMGA): Lysine degradation
Organism: Paraburkholderia fungorum
4 reactions and 3 genes.
The model file names no subsystems; reactions are grouped by the subsystem or pathway that their identifiers have in BiGG, VMH, KEGG or MetaCyc, so a group may be only a fragment of its pathway.

1. L lysine NADPH oxygen oxidoreductase 6 hydroxylating, EC 1.14.13.59
   O2 + NADPH + L-Lysine → H2O + NADP+ + N6-Hydroxy-L-lysine  (cytosol)
   Genes: Paraburkholderia_fungorum_MAG_03__testmultiplegenomes.RAST.CDS.2828

2. L lysine carboxy lyase cadaverine forming, EC 4.1.1.18
   H+ + L-Lysine → CO2 + 1,5-Diaminopentane  (cytosol)
   Genes: Paraburkholderia_fungorum_MAG_03__testmultiplegenomes.RAST.CDS.2119

3. glutarate semialdehyde NAD plus oxidoreductase, EC 1.2.1.20
   H2O + NAD+ + 5-Oxopentanoate → 2 H+ + NADH + Glutarate  (cytosol)
   Genes: Paraburkholderia_fungorum_MAG_03__testmultiplegenomes.RAST.CDS.47

4. R04175
   6-Amino-2-oxohexanoate → H2O + H+ + Delta1-Piperideine-2-carboxylate  (cytosol)
   Genes: unknown gene

Genes: Paraburkholderia_fungorum_MAG_03__testmultiplegenomes.RAST.CDS.2828, Paraburkholderia_fungorum_MAG_03__testmultiplegenomes.RAST.CDS.2119, Paraburkholderia_fungorum_MAG_03__testmultiplegenomes.RAST.CDS.47